Methionine Metabolism in Acetohalobium arabaticum DSM 5501
Subsystem of EMBL GEMs Acetohalobium arabaticum DSM 5501, a genome-scale metabolic model of Acetohalobium arabaticum DSM 5501. It holds 16 reactions and 11 genes.
The model file names no subsystems; reactions are grouped by the subsystem or pathway that their identifiers have in BiGG, VMH, KEGG or MetaCyc, so a group may be only a fragment of its pathway.

- L-Cystathionine + H2O → L-Homocysteine + Ammonium + Pyruvate in the cytosol. Cystathionine b-lyase (EC 4.4.1.8), encoded by WP_013279211.1.
- 5-Methyltetrahydrofolate + L-Homocysteine → H+ + L-Methionine + 5,6,7,8-Tetrahydrofolate in the cytosol. Methionine synthase (EC 2.1.1.13), encoded by WP_013278295.1 or WP_083771340.1.
- ATP + H2O + L-Methionine → S-Adenosyl-L-methionine + Phosphate + Diphosphate in the cytosol. Methionine adenosyltransferase (EC 2.5.1.6), encoded by WP_013278399.1.
- S-Adenosyl-L-methionine + Cytosine ⇌ S-Adenosyl-L-homocysteine + H+ + 5-Methylcytosine in the cytosol. Cytosine 5 methyltransferase (EC 2.1.1.37), no gene assigned.
- S-Adenosyl-L-homocysteine + H2O → Adenine + S-Ribosyl-L-homocysteine in the cytosol. S-adenosylhomocysteine nucleosidase (EC 3.2.2.9), encoded by WP_013277862.1.
- S-Ribosyl-L-homocysteine → 4,5-dihydroxy-2,3-pentanedione + L-Homocysteine in the cytosol. S-ribosylhomocysteine cleavage enzyme (EC 4.4.1.21), encoded by WP_013278403.1.
- 4,5-dihydroxy-2,3-pentanedione → (2R,4S)-2-methyl-2,4-dihydroxydihydrofuran-3-one in the cytosol. 4,5-dihydroxy-2,3-pentanedione cyclization (spontaneous), spontaneous (no gene).
- H2O + (2R,4S)-2-methyl-2,4-dihydroxydihydrofuran-3-one → (2R,4S)-2-methyl-2,3,3,4-tetrahydroxytetrahydrofuran in the cytosol. (2R,4S)-2-methyl-2,3,3,4-tetrahydroxytetrahydrofuran synthesis (spontaneous), spontaneous (no gene).
- Hydrogen peroxide + L-Methionine → H2O + L-Methionine Sulfoxide in the cytosol. Methionine oxidation (spontaneous), spontaneous (no gene).
- L-Methionine Sulfoxide + Reduced thioredoxin → H2O + L-Methionine + Oxidized thioredoxin in the cytosol. L-methionine-S-oxide reductase (EC 1.8.4.14), encoded by WP_013278211.1.
- Hydrogen peroxide + L-Methionine → H2O + L-methionine-R-sulfoxide in the cytosol. Methionine oxidation 2 (spontaneous), spontaneous (no gene).
- L-methionine-R-sulfoxide + Reduced thioredoxin → H2O + L-Methionine + Oxidized thioredoxin in the cytosol. L-methionine-R-sulfoxide reductase (EC 1.8.4.14), encoded by WP_013278211.1 or (WP_013278034.1 and WP_013278211.1) or (WP_013278084.1 and WP_013278211.1).
- Acetyl-CoA + L-Homoserine ⇌ CoA + O Acetyl L homoserine in the cytosol. Homoserine O trans acetylase (EC 2.3.1.31), encoded by WP_013278114.1 or WP_013278115.1.
- Hydrogen sulfide + O Acetyl L homoserine → Acetate + H+ + L-Homocysteine in the cytosol. O acetylhomoserine  thiol  lyase (EC 2.5.1.49), encoded by WP_013278114.1.
- L-Homoserine + Succinyl-CoA → CoA + O-Succinyl-L-homoserine in the cytosol. Homoserine O-succinyltransferase (EC 2.3.1.46), no gene assigned.
- Hydrogen sulfide + O-Succinyl-L-homoserine → H+ + L-Homocysteine + Succinate in the cytosol. O-succinylhomoserine lyase (H2S) (EC 2.5.1.48), encoded by WP_013278114.1.

Genes: WP_013277862.1, WP_013278114.1, WP_013279211.1, WP_013278115.1, WP_013278399.1, WP_013278295.1, WP_083771340.1, WP_013278211.1, WP_013278034.1, WP_013278084.1, WP_013278403.1